Organism: Lentzea fradiae. Proteins placed by automatic annotation (unreviewed entries).

Sub-pathway: cob(II)yrinate a,c-diamide from precorrin-2 (aerobic route)
Step 9 of 10: hydrogenobyrinic acid a,c-diamide synthase (glutamine-hydrolyzing) (EC 6.3.5.9). Genes: cobB (SAMN05216553_107193, A0A1G7TFH0)
  hydrogenobyrinate + 2 L-glutamine + 2 ATP + 2 H2O = hydrogenobyrinate a,c-diamide + 2 L-glutamate + 2 ADP + 2 phosphate + 2 H(+) [RHEA:12544]

Sub-pathway: adenosylcobalamin from cob(II)yrinate a,c-diamide
Step 2 of 7: corrinoid adenosyltransferase (EC 2.5.1.17). Genes: SAMN05216553_104470 (A0A1G7QIU2)
  2 cob(II)yrinate a,c diamide + reduced [electron-transfer flavoprotein] + 2 ATP = 2 adenosylcob(III)yrinate a,c-diamide + 2 triphosphate + oxidized [electron-transfer flavoprotein] + 3 H(+) [RHEA:11528]
  2 cob(II)alamin + reduced [electron-transfer flavoprotein] + 2 ATP = 2 adenosylcob(III)alamin + 2 triphosphate + oxidized [electron-transfer flavoprotein] + 3 H(+) [RHEA:28671]
Step 5 of 7: adenosylcobinamide-phosphate guanylyltransferase (EC 2.7.7.62); adenosylcobinamide kinase (EC 2.7.1.156). Genes: SAMN05216553_11620 (A0A1G7ZQA8)
  adenosylcob(III)inamide phosphate + GTP + H(+) = adenosylcob(III)inamide-GDP + diphosphate [RHEA:22712]
  adenosylcob(III)inamide + GTP = adenosylcob(III)inamide phosphate + GDP + H(+) [RHEA:15765]
  adenosylcob(III)inamide + ATP = adenosylcob(III)inamide phosphate + ADP + H(+) [RHEA:15769]
Step 7 of 7: adenosylcobinamide-GDP ribazoletransferase (EC 2.7.8.26). Genes: cobS (SAMN05216553_11618, A0A1G7ZQE1)
  alpha-ribazole 5'-phosphate + adenosylcob(III)inamide-GDP = adenosylcob(III)alamin 5'-phosphate + GMP + H(+) [RHEA:23560]
  alpha-ribazole + adenosylcob(III)inamide-GDP = adenosylcob(III)alamin + GMP + H(+) [RHEA:16049]

Not placed at a step:
Other members. Genes: SAMN05216553_107192 (A0A1G7TEE1), cobQ (SAMN05216553_107230, A0A1G7TF88), SAMN05216553_108222 (A0A1G7UHS2), SAMN05216553_108223 (A0A1G7UHZ9), SAMN05216553_108224 (A0A1G7UI23), SAMN05216553_108226 (A0A1G7UI56), SAMN05216553_108225 (A0A1G7UIU9), cobD (SAMN05216553_12113, A0A1G8C4M6)

Pathway: adenosylcobalamin biosynthesis (cofactor biosynthesis) in Lentzea fradiae.
